Organism: Punica granatum
Source: MapMan bin assignment (PLAZA 5.0)

Genes assigned to this bin (1):
- PGR083G1911

MapMan bin: RNA processing > RNA modification > N6-threonylcarbamoylation > KEOPS/EKC threonylcarbamoyl-AMP synthase complex > component KAE1
Identifier: 16.5.2.2.1
Parent bin: RNA processing > RNA modification > N6-threonylcarbamoylation > KEOPS/EKC threonylcarbamoyl-AMP synthase complex
